L-proline degradation into L-glutamate in Kribbella jiaozuonensis

Class: Amino-acid degradation. Proteins placed by automatic annotation (unreviewed entries).

Sub-pathway: L-glutamate from L-proline
Step 1 of 2: proline dehydrogenase (EC 1.5.5.2). Genes: FDA38_25225 (A0A4U3LT95)
  L-proline + a quinone = (S)-1-pyrroline-5-carboxylate + a quinol + H(+) [RHEA:23784]
Step 2 of 2: L-glutamate gamma-semialdehyde dehydrogenase (EC 1.2.1.88). Genes: pruA (FDA38_05975, A0A4U3M4R8)
  L-glutamate 5-semialdehyde + NAD(+) + H2O = L-glutamate + NADH + 2 H(+) [RHEA:30235]
